Alanine, aspartate and glutamate metabolism - Candidatus Liberibacter americanus
KEGG pathway lar00250
Organism: Candidatus Liberibacter americanus (Prokaryotes > Bacteria > Alphaproteobacteria > Liberibacter)
Derived from the reference map by orthology, which does not show that the pathway is active here.
Class: Metabolism > Amino acid metabolism

Reactions
* L-Glutamate <=> Ammonia + 2-Oxoglutarate. L-Glutamate + NAD+ + H2O <=> 2-Oxoglutarate + Ammonia + NADH + H+ (R00243, EC 1.4.1.2). Catalysed by glutamate dehydrogenase: lam_029.
* L-Glutamate => L-Glutamine. ATP + L-Glutamate + Ammonia <=> ADP + Orthophosphate + L-Glutamine (R00253, EC 6.3.1.2). Catalysed by glutamine synthetase: glnA (lam_909), glnA (lam_405).
* L-Glutamine => Ammonia + L-Glutamate. L-Glutamine + H2O <=> L-Glutamate + Ammonia (R00256, EC 3.5.1.2, 6.3.5.5). Catalysed by glutaminase: glsA (lam_825); carbamoyl-phosphate synthase large subunit: carB (lam_068); carbamoyl-phosphate synthase small subunit: carA (lam_048); phosphoribosylformylglycinamidine synthase subunit PurQ / glutaminase: purL (lam_804).
* L-Glutamine => Carbamoyl phosphate. 2 ATP + L-Glutamine + HCO3- + H2O <=> 2 ADP + Orthophosphate + L-Glutamate + Carbamoyl phosphate (R00575, EC 6.3.5.5). Catalysed by carbamoyl-phosphate synthase large subunit: carB; carbamoyl-phosphate synthase small subunit: carA.
* L-Glutamine => D-Glucosamine 6-phosphate. L-Glutamine + D-Fructose 6-phosphate <=> L-Glutamate + D-Glucosamine 6-phosphate (R00768, EC 2.6.1.16). Catalysed by glutamine---fructose-6-phosphate transaminase (isomerizing): glmS (lam_733).
* L-Glutamine => 5-Phosphoribosylamine. 5-Phosphoribosylamine + Diphosphate + L-Glutamate <=> L-Glutamine + 5-Phospho-alpha-D-ribose 1-diphosphate + H2O (R01072, EC 2.4.2.14). Catalysed by amidophosphoribosyltransferase: purF (lam_341).
* L-Aspartate <=> Oxaloacetate. L-Aspartate + 2-Oxoglutarate <=> Oxaloacetate + L-Glutamate (R00355, EC 2.6.1.1). Catalysed by aspartate aminotransferase: avtA (lam_1022).
* L-Aspartate => N6-(1,2-Dicarboxyethyl)-AMP. GTP + IMP + L-Aspartate <=> GDP + Orthophosphate + N6-(1,2-Dicarboxyethyl)-AMP (R01135, EC 6.3.4.4). Catalysed by adenylosuccinate synthase: purA (lam_1036).
* N6-(1,2-Dicarboxyethyl)-AMP => Fumarate. N6-(1,2-Dicarboxyethyl)-AMP <=> Fumarate + AMP (R01083, EC 4.3.2.2). Catalysed by adenylosuccinate lyase: purB (lam_801).
* L-Aspartate => N-Carbamoyl-L-aspartate. Carbamoyl phosphate + L-Aspartate <=> Orthophosphate + N-Carbamoyl-L-aspartate (R01397, EC 2.1.3.2). Catalysed by aspartate carbamoyltransferase catalytic subunit: pyrB (lam_382).
* L-Aspartate => N-(L-Arginino)succinate. ATP + L-Citrulline + L-Aspartate <=> AMP + Diphosphate + N-(L-Arginino)succinate (R01954, EC 6.3.4.5). Catalysed by argininosuccinate synthase: argG (lam_917).
* N-(L-Arginino)succinate => Fumarate. N-(L-Arginino)succinate <=> Fumarate + L-Arginine (R01086, EC 4.3.2.1). Catalysed by argininosuccinate lyase: argH (lam_278).
